Organism: Morus notabilis
Source: PlantRegMap
Method: promoter scan with the factor's binding motif, no further support

Genes with the motif in their promoter (1948):
L484_019974, L484_003035, L484_005215, L484_003912, L484_001389, L484_018829, L484_012758, L484_007034, L484_015925, L484_002436, L484_012419, L484_019256, L484_015050, L484_024661, L484_019940, L484_004315, L484_014792, L484_006390, L484_015748, L484_010482, L484_026383, L484_014513, L484_012461, L484_014519, L484_011421,
L484_016334, L484_004205, L484_026026, L484_021641, L484_013853, L484_007895, L484_000132, L484_006198, L484_005982, L484_015300, L484_010610, L484_022123, L484_026916, L484_022984, L484_014820, L484_024838, L484_020341, L484_003509, L484_022081, L484_015159, L484_004419, L484_009129, L484_020649, L484_011163, L484_017739,
L484_013211, L484_004892, L484_000096, L484_018034, L484_002823, L484_017842, L484_002762, L484_017135, L484_011734, L484_006446, L484_008592, L484_017906, L484_021930, L484_003374, L484_012502, L484_002363, L484_012270, L484_023925, L484_016497, L484_000069, L484_002649, L484_012287, L484_008146, L484_003083, L484_025202,
L484_018723, L484_021292, L484_008314, L484_007593, L484_010974, L484_008191, L484_007717, L484_015011, L484_007192, L484_021338, L484_003314, L484_027165, L484_026050, L484_026911, L484_007394, L484_021434, L484_004241, L484_026734, L484_001071, L484_019305, L484_014169, L484_023271, L484_001588, L484_019992, L484_004256,
L484_001034, L484_019543, L484_008865, L484_017102, L484_026161, L484_026526, L484_022699, L484_009336, L484_017481, L484_007121, L484_013508, L484_003194, L484_012675, L484_018110, L484_008530, L484_024171, L484_020629, L484_006827, L484_022668, L484_001275, L484_010001, L484_010756, L484_009013, L484_021632, L484_006994,
L484_003744, L484_013114, L484_017286, L484_014569, L484_019250, L484_026013, L484_011769, L484_003222, L484_007504, L484_019831, L484_000722, L484_026802, L484_021782, L484_004901, L484_009444, L484_003753, L484_001790, L484_006635, L484_010038, L484_000042, L484_001945, L484_018873, L484_026626, L484_023233, L484_023106,
L484_008903, L484_025852, L484_018129, L484_001294, L484_020179, L484_013132, L484_000192, L484_002694, L484_000844, L484_001911, L484_014140, L484_015559, L484_005255, L484_013155, L484_019351, L484_007211, L484_016198, L484_013181, L484_006796, L484_017763, L484_006866, L484_019144, L484_004095, L484_019822, L484_021981,
L484_024316, L484_020172, L484_016354, L484_011701, L484_010313, L484_024185, L484_027764, L484_003073, L484_016834, L484_009291, L484_007787, L484_021195, L484_016665, L484_009395, L484_017335, L484_013276, L484_024271, L484_001669, L484_025717, L484_004036, L484_015611, L484_018575, L484_000552, L484_014249, L484_005935,
L484_027022, L484_023634, L484_021496, L484_023760, L484_019527, L484_023786, L484_018980, L484_012274, L484_023377, L484_002348, L484_012282, L484_027519, L484_018547, L484_027093, L484_021708, L484_022972, L484_021490, L484_026575, L484_015920, L484_020111, L484_003990, L484_025453, L484_002835, L484_026062, L484_026888,
L484_001209, L484_026325, L484_019116, L484_011749, L484_009596, L484_006414, L484_019660, L484_004185, L484_014292, L484_025934, L484_014049, L484_010560, L484_004066, L484_000146, L484_002815, L484_021473, L484_019489, L484_025684, L484_000514, L484_004373, L484_022439, L484_002741, L484_007846, L484_007303, L484_021451,
L484_011012, L484_003483, L484_013924, L484_025477, L484_028056, L484_015076, L484_024709, L484_005233, L484_022697, L484_015641, L484_012402, L484_017606, L484_012699, L484_011167, L484_025191, L484_025454, L484_003725, L484_024044, L484_000405, L484_020813, L484_000555, L484_021227, L484_014211, L484_024908, L484_027767,
L484_000347, L484_019290, L484_026252, L484_024155, L484_013466, L484_014627, L484_004755, L484_024842, L484_016907, L484_017080, L484_017089, L484_002071, L484_019827, L484_019033, L484_024677, L484_008408, L484_013177, L484_020986, L484_022816, L484_011806, L484_016194, L484_020941, L484_000474, Probable, L484_008400,
L484_018398, L484_007217, L484_002683, L484_013553, L484_020066, L484_011154, L484_024014, L484_010285, L484_009393, L484_001199, L484_018605, L484_024145, L484_017877, L484_023269, L484_001083, L484_007529, L484_021348, L484_018254, L484_022449, L484_011311, L484_012507, L484_003040, L484_012565, L484_008654, L484_013262,
L484_016945, L484_001030, L484_000228, L484_003167, L484_017740, L484_028085, L484_010116, L484_015382, L484_028072, L484_015425, L484_007206, L484_019125, L484_023781, L484_006598, L484_027564, L484_002376, L484_013718, L484_012382, L484_020189, L484_015868, L484_021076, L484_002004, L484_019449, L484_023578, L484_017230,
L484_006963, L484_006145, L484_027091, L484_003313, L484_023811, L484_003481, L484_014865, L484_001680, L484_002047, L484_016165, L484_023120, L484_026811, L484_005080, L484_004411, L484_009509, L484_008287, L484_014650, L484_001212, L484_015026, L484_025304, L484_020276, L484_013397, L484_025794, L484_013137, L484_023828,
L484_025853, L484_011506, L484_018962, L484_024475, L484_013421, L484_019865, L484_008841, L484_017256, L484_027176, L484_020009, L484_025671, L484_001583, L484_013934, L484_019227, L484_003934, L484_024725, L484_020377, L484_004120, L484_025189, L484_027099, L484_010712, L484_014896, L484_016911, L484_010916, L484_001841,
L484_004747, L484_001076, L484_008668, L484_018630, L484_017789, L484_024800, L484_011754, L484_025040, L484_027855, L484_019378, L484_018266, L484_011042, L484_007474, L484_024086, L484_005133, L484_003014, L484_024721, L484_000181, L484_000744, L484_022809, L484_022398, L484_000874, L484_027431, L484_016463, L484_003885,
L484_018925, L484_007873, L484_009490, L484_025279, L484_017377, L484_002382, L484_016381, L484_025150, L484_002504, L484_007566, L484_005986, L484_015555, L484_026419, L484_000416, L484_011883, L484_020470, L484_003007, L484_021886, L484_003796, L484_025544, L484_022864, L484_007795, L484_026038, L484_001744, L484_004149,
L484_006278, L484_009831, L484_008289, L484_003130, L484_005389, L484_015520, L484_026517, L484_015500, L484_026121, L484_012621, L484_026710, L484_019389, L484_024450, L484_025106, L484_001654, L484_014377, L484_023044, L484_016836, L484_011473, L484_019768, L484_024561, L484_022456, L484_003446, L484_001332, L484_015698,
L484_012147, L484_016171, L484_022689, L484_014821, L484_024629, L484_011591, L484_021825, L484_025370, L484_015619, L484_000598, L484_010551, Receptor-like, L484_016516, L484_024473, L484_004172, L484_000459, L484_014816, L484_028019, L484_015044, L484_001647, L484_023579, L484_014005, L484_022004, L484_020512, L484_019762,
L484_000073, L484_016441, L484_011575, L484_016238, L484_000246, L484_010286, L484_018653, L484_018694, L484_025004, L484_016162, L484_013881, L484_006373, L484_026117, L484_002408, L484_010264, L484_013349, L484_027652, L484_014806, L484_027583, L484_022319, L484_027168, L484_012174, L484_026049, L484_000360, L484_012683,
L484_007664, L484_011567, L484_027213, L484_010587, L484_007371, L484_023394, L484_008056, L484_002407, L484_004351, L484_012210, L484_007874, L484_008265, L484_007494, L484_025782, L484_008230, L484_020072, L484_020358, L484_019407, L484_018964, L484_016614, L484_006748, L484_026978, L484_011181, L484_008753, L484_021472,
L484_024143, L484_005353, L484_027670, L484_015716, L484_008047, L484_014124, L484_016638, L484_003779, L484_021224, L484_019300, L484_018343, L484_013218, L484_015398, L484_008839, L484_005939, L484_026722, L484_020410, L484_019411, L484_004295, L484_003807, L484_020374, L484_024646, L484_026891, L484_001714, L484_002764,
L484_012329, L484_012359, L484_001685, L484_016336, L484_022469, L484_024302, L484_024548, L484_013873, L484_014883, L484_022700, L484_013232, L484_009442, L484_011083, L484_026872, L484_014680, L484_001524, L484_025597, L484_024381, L484_026712, L484_017283, L484_016028, L484_014281, L484_004547, L484_004002, L484_015864,
L484_006234, L484_024883, L484_003637, L484_026201, L484_022536, L484_006697, L484_002756, L484_007128, L484_008463, L484_026212, L484_008315, L484_014344, L484_001593, L484_009280, L484_001820, L484_018005, L484_000143, L484_004516, L484_007193, L484_011641, L484_027702, L484_018637, L484_025452, L484_021303, L484_020222,
L484_016861, L484_007905, L484_012487, L484_000153, L484_008306, L484_014058, L484_015376, L484_008023, L484_021068, L484_002987, L484_016477, L484_006081, L484_017062, L484_006850, L484_006968, L484_005593, L484_021967, L484_005042, L484_010172, L484_019523, L484_026901, L484_002935, L484_027618, L484_009469, L484_009075,
L484_012687, L484_005404, L484_025194, L484_023081, L484_017838, L484_002258, L484_013560, L484_019946, L484_007052, L484_019363, L484_011957, L484_001453, L484_008437, L484_010440, L484_010092, L484_024751, L484_012903, L484_005744, L484_017948, L484_011195, L484_005572, L484_015796, L484_003853, L484_027751, L484_011731,
L484_005249, L484_022897, L484_007313, L484_003126, L484_021020, L484_016464, L484_020852, L484_000092, L484_003852, L484_025951, L484_008039, L484_025891, L484_026578, L484_012346, L484_014105, L484_016193, L484_010968, L484_020587, L484_019742, L484_009131, L484_000948, L484_014602, L484_027125, L484_012368, L484_011166,
L484_021627, L484_012450, L484_005292, L484_027033, L484_015091, L484_000259, L484_006645, L484_003626, L484_025846, L484_016465, L484_025033, L484_006807, L484_022322, L484_002878, L484_024573, L484_018724, L484_001394, L484_022144, L484_007550, L484_023981, L484_015115, L484_007687, L484_005191, L484_014646, L484_014647,
L484_011827, L484_011418, L484_009305, L484_002593, L484_010483, L484_016843, L484_017121, L484_026628, L484_010804, L484_006449, L484_014880, L484_021330, L484_011606, L484_021392, L484_019689, L484_000649, L484_013467, L484_016952, L484_007315, L484_018019, L484_023226, L484_024901, L484_016517, L484_009265, L484_006579,
L484_012987, L484_007419, L484_026774, L484_003931, L484_017972, L484_016525, L484_015700, L484_009170, L484_027164, L484_009337, L484_002941, L484_018621, L484_011292, L484_003415, L484_011266, L484_001498, L484_026416, L484_026687, L484_010389, L484_020549, L484_000830, L484_021145, L484_007502, L484_006096, L484_019244,
L484_004911, L484_022986, L484_008502, L484_004864, L484_019304, L484_012838, L484_003355, L484_017787, L484_014517, L484_024769, L484_019900, L484_010821, L484_007059, L484_013416, L484_010480, L484_021201, L484_002145, L484_026953, L484_016905, L484_003772, L484_009044, L484_013871, L484_026941, L484_000199, L484_022860,
L484_025676, L484_018595, L484_006317, L484_016515, L484_020013, L484_002227, L484_000542, L484_010763, L484_005546, L484_008233, L484_022630, L484_023505, L484_027303, L484_018516, L484_016437, L484_009753, L484_001943, L484_011568, L484_021243, L484_002108, L484_015320, L484_024420, L484_022752, L484_005134, L484_006726,
L484_024452, L484_014342, L484_009465, L484_000433, L484_026763, L484_007571, L484_004024, L484_020658, L484_021669, L484_002553, L484_023218, L484_006044, L484_005558, L484_020993, L484_006636, L484_018559, L484_008881, L484_014250, L484_020232, L484_016802, L484_004683, L484_008249, L484_006646, L484_023817, L484_022661,
L484_004422, L484_002650, L484_013267, L484_023915, L484_010773, L484_002771, L484_023423, L484_015428, L484_017841, L484_017874, L484_005722, L484_024479, L484_015059, L484_007564, L484_008127, L484_006100, L484_009182, L484_015424, L484_023476, L484_007090, L484_005380, L484_025973, L484_007501, L484_019526, L484_004984,
L484_024097, L484_000131, L484_018447, L484_005522, L484_003128, L484_007490, L484_008393, L484_014982, L484_003413, L484_017810, L484_018499, L484_027187, L484_019808, L484_015621, L484_000294, L484_015267, L484_009193, L484_004976, L484_003439, L484_005180, L484_005756, L484_009795, L484_016554, L484_016309, L484_007808,
L484_008720, L484_010479, L484_027050, L484_020700, L484_013994, L484_001752, L484_021966, L484_023868, L484_024432, L484_001280, L484_018130, L484_017767, L484_008710, L484_027741, L484_007911, L484_019802, L484_005611, L484_014429, L484_021968, L484_005832, L484_000140, L484_017330, Flavin-containing, L484_008758, L484_007459,
L484_016837, L484_015978, L484_010246, L484_011344, L484_026397, L484_025942, L484_018433, L484_026939, L484_000418, L484_012278, L484_000523, L484_011172, L484_000031, L484_010579, L484_021025, L484_001456, L484_006930, L484_024772, L484_023206, L484_016604, L484_021642, L484_002585, L484_009402, L484_026183, L484_022379,
L484_025685, L484_016325, L484_017605, L484_002793, L484_028026, L484_008170, L484_003484, L484_006341, L484_002824, L484_026354, L484_026627, L484_005482, L484_007115, L484_005651, L484_000943, L484_024009, L484_017581, L484_007951, L484_024678, L484_009888, L484_014396, L484_026426, L484_016425, L484_024217, L484_021183,
L484_011667, L484_004409, L484_009021, L484_020278, L484_016506, L484_027097, L484_026706, L484_021742, L484_027298, L484_011170, L484_020223, L484_019779, L484_024790, L484_018796, L484_012250, L484_019649, L484_015256, L484_018860, L484_020480, L484_000311, L484_008042, L484_022721, L484_008999, L484_000754, L484_018958,
L484_012457, L484_005256, L484_020006, L484_001107, L484_001569, L484_025174, L484_023545, L484_013393, L484_025144, L484_017353, L484_011640, L484_010552, L484_027251, L484_010983, L484_003675, L484_004716, L484_016453, L484_000923, L484_019867, L484_000987, L484_027465, L484_001479, L484_010718, L484_002187, L484_020945,
L484_026085, L484_022683, L484_020121, L484_008355, L484_010036, L484_002057, L484_018468, L484_017582, L484_017502, L484_005539, L484_018937, L484_009549, L484_012195, L484_027813, L484_022674, L484_014817, L484_000085, L484_022641, L484_026707, L484_000485, L484_011270, L484_020886, L484_001895, L484_025740, L484_013287,
L484_015785, L484_001218, L484_001298, L484_011122, L484_013501, L484_020659, L484_022519, L484_002569, L484_018219, L484_008240, L484_010063, L484_003618, L484_001742, L484_017081, L484_027000, L484_025137, L484_008291, L484_009467, L484_003087, L484_027272, L484_002365, L484_023929, L484_003127, L484_014269, L484_000870,
L484_004006, L484_004085, L484_022731, L484_011735, L484_004927, L484_022784, L484_023711, L484_000572, L484_024439, L484_026850, L484_016394, L484_027284, L484_000117, L484_005777, L484_023952, L484_016316, L484_016605, L484_003108, L484_024914, L484_006406, L484_024973, L484_026171, L484_004800, L484_009202, L484_013055,
L484_025019, L484_001156, L484_024257, L484_022753, L484_013766, L484_013176, L484_023866, L484_008143, L484_019907, L484_028027, L484_025555, L484_022841, L484_016854, L484_027893, L484_010633, L484_016788, L484_022724, L484_013555, L484_010835, L484_014286, L484_026123, L484_009937, L484_011665, L484_018064, L484_011915,
L484_004891, L484_025869, L484_003688, L484_022222, L484_015929, L484_013312, L484_019196, L484_009379, L484_011095, L484_017212, L484_010891, L484_001646, L484_026908, L484_027876, L484_009358, L484_027106, L484_000076, L484_026609, L484_027139, L484_023753, L484_009030, L484_025899, L484_021206, L484_004086, L484_004221,
L484_020661, L484_005046, L484_003089, L484_014135, L484_014064, L484_018852, L484_009968, L484_027112, L484_005728, L484_007445, L484_006170, L484_025047, L484_007997, L484_027310, L484_003480, L484_019574, L484_020767, L484_024680, L484_024673, L484_021947, L484_000728, L484_018033, L484_007215, L484_017885, L484_014207,
L484_003773, L484_010320, L484_007610, L484_015979, L484_026274, L484_002804, L484_017651, L484_012175, L484_013980, L484_020812, L484_004218, L484_018147, L484_015128, L484_006244, L484_027393, L484_015515, L484_011430, L484_016454, L484_022377, L484_023014, L484_017315, L484_005898, L484_001487, L484_022295, L484_004522,
L484_027974, L484_025238, L484_016295, L484_022472, L484_010011, L484_022062, L484_004737, L484_020532, L484_003104, L484_027993, L484_009188, L484_004311, L484_023186, L484_011510, L484_027479, L484_012423, L484_003943, L484_006629, L484_012005, L484_007649, L484_024431, L484_027102, L484_018101, L484_019312, L484_002531,
L484_007648, L484_007368, L484_013831, L484_027544, L484_008288, L484_001590, L484_027440, L484_009083, L484_008091, L484_024910, L484_003085, L484_011024, L484_005695, L484_010505, L484_021357, L484_017316, L484_015702, L484_009952, L484_019198, L484_022446, L484_010978, E3, L484_002021, L484_005856, L484_003520,
L484_002245, L484_026787, L484_010072, L484_007377, L484_017762, L484_018921, L484_014477, L484_003994, L484_005478, L484_002932, L484_009246, L484_011513, L484_026737, L484_018472, L484_012442, L484_011003, L484_005211, L484_026015, L484_022185, L484_027777, L484_007694, L484_008069, L484_004923, L484_027388, L484_010631,
L484_009162, L484_016014, L484_002386, L484_012032, L484_017101, L484_006584, L484_025034, L484_002836, L484_007889, L484_027520, L484_025283, L484_021052, L484_022757, L484_014694, L484_027587, L484_005843, L484_009674, L484_026871, L484_025668, L484_013435, L484_025029, L484_001740, L484_021127, L484_013879, L484_018567,
L484_006121, L484_007770, L484_014942, L484_015004, L484_003858, L484_005624, L484_013843, L484_021626, L484_017947, L484_011555, L484_020390, L484_009676, L484_010407, L484_001277, L484_025699, L484_001351, L484_021996, L484_003447, L484_027740, L484_015824, L484_027301, L484_025658, L484_008222, L484_000706, L484_002184,
L484_014427, L484_023050, L484_027580, L484_026105, L484_015163, L484_016191, L484_024183, L484_016271, L484_017530, L484_024773, L484_013938, L484_005239, L484_005566, L484_007157, L484_014516, L484_008719, L484_011498, L484_012159, L484_026858, L484_023384, L484_014145, L484_015179, L484_025638, L484_004249, L484_012861,
L484_000635, L484_004588, L484_004445, L484_025068, L484_027659, L484_005449, L484_011687, L484_015517, L484_009389, L484_005437, L484_020264, L484_003103, L484_000850, L484_000657, L484_015737, L484_022750, L484_004910, L484_020502, CTD, L484_006018, L484_007029, L484_007203, L484_010616, L484_005047, L484_009185,
L484_021807, L484_003153, L484_012914, L484_001306, L484_000521, L484_008348, L484_001819, L484_014387, L484_014259, L484_015027, L484_011564, L484_013210, L484_014339, L484_027493, L484_010618, L484_002050, L484_007294, L484_005339, L484_000371, L484_009938, L484_009870, L484_003354, L484_027812, L484_009077, L484_011373,
L484_005245, L484_007761, L484_000665, L484_007924, L484_021215, L484_005519, L484_012164, L484_024150, L484_016840, L484_024518, L484_012917, L484_000804, L484_017517, L484_007073, L484_003903, L484_026024, L484_027965, L484_006888, L484_017405, L484_025865, L484_001587, L484_015951, L484_022110, L484_017041, L484_009731,
L484_007767, L484_013433, L484_013094, L484_005300, L484_009456, L484_022678, L484_026060, L484_022834, L484_014456, L484_023090, L484_026792, L484_004714, L484_025863, L484_024422, L484_015662, L484_027976, L484_011032, L484_008413, L484_002310, L484_007769, L484_014528, L484_017244, L484_015309, L484_000738, L484_004261,
L484_006396, L484_011848, L484_003699, L484_005560, L484_020457, L484_027952, L484_013676, L484_020832, L484_018738, L484_010077, L484_002896, L484_000308, L484_012458, L484_006177, L484_004272, L484_019854, L484_021429, L484_008834, L484_002396, L484_014015, L484_019384, L484_001296, L484_026344, L484_007962, L484_015373,
L484_013592, L484_015413, L484_003978, L484_013187, L484_012851, L484_012791, L484_003028, L484_007221, L484_021351, L484_026674, L484_026321, L484_016914, L484_008100, L484_012075, L484_001538, L484_017347, L484_023208, L484_022691, L484_014081, L484_025030, L484_027503, L484_015580, L484_000749, L484_018863, L484_017146,
L484_007670, L484_027534, L484_021369, L484_005804, L484_009264, L484_002312, L484_023047, L484_000119, L484_005587, L484_002239, L484_000301, L484_003031, L484_022021, L484_010509, L484_027523, L484_012618, L484_006074, L484_020475, L484_020449, L484_025640, L484_003042, L484_008236, L484_016476, L484_011527, L484_015987,
L484_013888, L484_017962, L484_027849, L484_017122, L484_023270, L484_000692, L484_013976, L484_013823, L484_006010, L484_003843, L484_007156, L484_015715, L484_013785, L484_016455, L484_026820, L484_009607, L484_023932, L484_013065, L484_026651, L484_003835, L484_011265, L484_017168, L484_012840, L484_002338, L484_022622,
L484_022228, L484_001444, L484_012463, L484_019641, L484_022919, L484_000134, L484_012862, L484_000642, L484_022746, L484_000457, L484_009635, L484_026409, L484_010954, L484_009313, L484_009178, L484_008984, L484_022623, L484_025771, L484_004355, L484_017105, L484_000058, L484_018766, L484_027070, L484_008961, L484_002263,
L484_001505, L484_006493, L484_024492, L484_025362, L484_021579, L484_013431, L484_025175, L484_009818, L484_010955, L484_011910, L484_007674, L484_024484, L484_010730, L484_007054, L484_017928, L484_027477, L484_016220, L484_013337, L484_022829, L484_007946, L484_021099, L484_001868, L484_016922, L484_008351, L484_013650,
L484_003625, L484_025525, L484_023392, L484_016917, L484_023250, L484_023593, L484_002241, L484_006523, L484_027648, L484_026548, L484_010913, L484_026192, L484_022373, L484_022619, L484_018452, L484_010518, L484_012150, L484_005720, L484_021173, L484_026887, L484_002652, L484_027101, L484_008317, L484_011035, L484_006356,
L484_027500, L484_009700, L484_006195, L484_019245, L484_010673, L484_006862, L484_026382, L484_004278, L484_020415, L484_005476, L484_001346, L484_025730, L484_004103, L484_004715, L484_005208, L484_022453, L484_016467, L484_011748, L484_010303, L484_005739, L484_005121, L484_021368, L484_000317, L484_018884, L484_024807,
L484_023898, L484_004159, L484_019299, OTU, L484_003429, L484_000769, L484_020060, L484_010383, L484_022268, L484_024993, L484_013087, L484_022828, L484_014667, L484_024020, L484_015049, L484_000560, L484_011159, L484_014619, L484_022709, L484_009501, L484_022402, L484_008947, L484_002601, L484_020346, L484_017079,
L484_003634, L484_025586, L484_010096, L484_018574, L484_006949, L484_003157, L484_007335, L484_019972, L484_012071, L484_017182, L484_010039, L484_024746, L484_027019, L484_021946, L484_018480, L484_026320, L484_007383, L484_017815, L484_022247, L484_010923, L484_011005, L484_026053, L484_010438, L484_004215, L484_018277,
L484_000704, L484_024679, L484_008467, L484_023436, L484_019373, L484_003723, L484_021111, L484_005207, L484_014084, L484_026465, L484_006017, L484_022502, L484_010142, L484_011530, L484_010800, L484_004850, L484_013489, L484_018092, L484_000021, L484_014898, L484_021590, L484_023924, L484_009742, L484_018534, L484_020422,
L484_024563, L484_011623, L484_010514, L484_002346, L484_002043, L484_003045, L484_012415, L484_015690, L484_027017, L484_015996, L484_012028, L484_025425, L484_010732, L484_017529, L484_004368, L484_019588, L484_013565, L484_002188, L484_007295, L484_023923, L484_004344, L484_008364, L484_004134, L484_004748, L484_012780,
L484_015130, L484_003550, L484_024896, L484_016070, L484_016510, L484_003750, L484_006624, L484_021393, L484_004280, L484_016034, L484_009893, L484_018049, L484_014710, L484_027695, L484_000541, L484_027186, L484_010658, L484_002500, L484_022971, L484_023454, L484_017551, L484_023359, L484_013595, L484_009045, L484_005644,
L484_021428, L484_001401, L484_004644, L484_018781, L484_021871, L484_006458, L484_013666, L484_026736, L484_001397, L484_012011, L484_021759, L484_011782, L484_015919, L484_016013, L484_008832, L484_007812, L484_023988, L484_001013, L484_012702, L484_017009, L484_011504, L484_015804, L484_021482, L484_007881, L484_018765,
L484_006404, L484_003417, L484_025473, L484_022301, L484_010354, L484_004133, L484_007497, L484_023546, L484_017480, L484_004175, L484_009462, L484_012659, L484_019091, L484_009006, L484_026777, L484_001460, L484_001065, L484_021280, L484_008025, L484_006300, L484_006813, L484_003648, L484_000841, L484_021809, L484_022747,
L484_015144, L484_020971, L484_006559, L484_002336, L484_026066, L484_018396, L484_016053, L484_022073, L484_027280, L484_009889, L484_004552, L484_025831, L484_006799, L484_000195, L484_019978, L484_007933, L484_013354, L484_008626, L484_007096, L484_003967, L484_007172, L484_015262, L484_005325, L484_023796, L484_020954,
L484_011933, L484_005479, L484_002664, L484_015243, L484_004869, L484_002737, L484_023082, L484_001278, L484_024905, L484_000893, L484_018585, L484_002373, L484_003540, L484_019844, L484_002008, L484_017518, L484_008946, L484_015725, L484_015429, L484_008504, L484_017156, L484_010296, L484_020903, L484_017756, L484_007126,
L484_008817, L484_008264, L484_001330, L484_009250, L484_026574, L484_004608, L484_023791, L484_013049, L484_020108, L484_012944, L484_013586, L484_001452, L484_012529, L484_005901, L484_019956, L484_001995, L484_025811, L484_000160, L484_022297, L484_007495, L484_020293, L484_011345, L484_007181, L484_026126, L484_027579,
L484_010533, L484_013019, L484_012653, L484_000705, L484_011040, L484_007416, L484_013894, L484_005755, L484_027071, L484_020431, L484_004082, L484_010318, L484_006080, L484_017970, L484_027780, L484_003305, L484_002589, L484_007894, L484_024565, L484_002753, L484_008848, L484_027136, L484_025650, L484_005786, L484_001811,
L484_011505, L484_005690, L484_008368, L484_018240, L484_015164, L484_015817, L484_026301, L484_025159, L484_025893, L484_012081, L484_019430, L484_009407, L484_007699, L484_021288, L484_000888, L484_014305, L484_007407, L484_007515, L484_010803, L484_022763, L484_019876, L484_014380, L484_006711

Regulon: L484_002477 targets
